Organism: Corynebacterium glaucum. Proteins placed by automatic annotation (unreviewed entries).

Member: phosphatidylglycerol--prolipoprotein diacylglyceryl transferase (EC 2.5.1.145). Genes: lgt (CGLAU_08135, A0A1Q2HXL5)
  L-cysteinyl-[prolipoprotein] + a 1,2-diacyl-sn-glycero-3-phospho-(1'-sn-glycerol) = an S-1,2-diacyl-sn-glyceryl-L-cysteinyl-[prolipoprotein] + sn-glycerol 1-phosphate + H(+) [RHEA:56712]

Pathway: lipoprotein biosynthesis (diacylglyceryl transfer) (protein modification) in Corynebacterium glaucum.
